Pyridoxal 5'-phosphate biosynthesis in Ktedonospora formicarum

Class: Cofactor biosynthesis. Proteins placed by automatic annotation (unreviewed entries).

Member: pyridoxal 5'-phosphate synthase (glutamine hydrolyzing) (EC 4.3.3.6). Genes: pdxS (KSX_23950, A0A8J3MPV5)
  aldehydo-D-ribose 5-phosphate + D-glyceraldehyde 3-phosphate + L-glutamine = pyridoxal 5'-phosphate + L-glutamate + phosphate + 3 H2O + H(+) [RHEA:31507]
Member: pyridoxal 5'-phosphate synthase (glutamine hydrolyzing) (EC 4.3.3.6); glutaminase (EC 3.5.1.2). Genes: pdxT (KSX_23960, A0A8J3MS45)
  aldehydo-D-ribose 5-phosphate + D-glyceraldehyde 3-phosphate + L-glutamine = pyridoxal 5'-phosphate + L-glutamate + phosphate + 3 H2O + H(+) [RHEA:31507]
  L-glutamine + H2O = L-glutamate + NH4(+) [RHEA:15889]
